Organism: Pandoraea sputorum. Proteins placed by automatic annotation (unreviewed entries).

Member: tRNA (guanine(46)-N(7))-methyltransferase (EC 2.1.1.33). Genes: trmB (SAMEA4530655_04321, A0A239ST52)
  guanosine(46) in tRNA + S-adenosyl-L-methionine = N(7)-methylguanosine(46) in tRNA + S-adenosyl-L-homocysteine [RHEA:42708]

Pathway: N(7)-methylguanine-tRNA biosynthesis (trna modification) in Pandoraea sputorum.
